One subsystem of EMBL GEMs Roseivivax halotolerans JCM 10271, a genome-scale metabolic model of Roseivivax halotolerans JCM 10271: 123 reactions and 16 genes.
The model file names no subsystems; reactions are grouped by the subsystem or pathway that their identifiers have in BiGG, VMH, KEGG or MetaCyc, so a group may be only a fragment of its pathway.

1. Acyl-(acyl carrier protein):phosphate acyltransferase (C12:0)
   Dodecanoyl-ACP (n-C12:0ACP) + H+ + Phosphate -> Acyl carrier protein + Dodecanoly-phosphate (n-C12:0)  (cytosol)
   Genes: WP_093013045.1 or (WP_093009818.1 and WP_093013045.1)

2. Acyl-phosphate:glycerol-3-phosphate acyltransferase (C12:0)
   Dodecanoly-phosphate (n-C12:0) + Glycerol 3-phosphate -> 1-dodecanoyl-sn-glycerol 3-phosphate + H+ + Phosphate  (cytosol)
   Genes: WP_093011505.1

3. 1-tetradecanoyl-sn-glycerol 3-phosphate O-acyltransferase (n-C12:0), EC 2.3.1.51
   1-dodecanoyl-sn-glycerol 3-phosphate + Dodecanoyl-ACP (n-C12:0ACP) -> Acyl carrier protein + 1,2-didodecanoyl-sn-glycerol 3-phosphate  (cytosol)

4. CDP-diacylglycerol synthetase (n-C12:0), EC 2.7.7.41
   CTP + H+ + 1,2-didodecanoyl-sn-glycerol 3-phosphate -> CDP-1,2-didodecanoylglycerol + Diphosphate  (cytosol)
   Genes: WP_093012694.1

5. Phosphatidylglycerol synthase (n-C12:0), EC 2.7.8.5
   CDP-1,2-didodecanoylglycerol + Glycerol 3-phosphate -> CMP + H+ + Phosphatidylglycerophosphate (didodecanoyl, n-C12:0)  (cytosol)
   Genes: WP_093011274.1

6. Phosphatidylglycerol phosphate phosphatase (n-C14:0), EC 3.1.3.27
   H2O + Phosphatidylglycerophosphate (didodecanoyl, n-C12:0) -> Phosphatidylglycerol (didodecanoyl, n-C12:0) + Phosphate  (cytosol)
   Genes: WP_093009928.1

7. Phosphatidylserine syntase (n-C12:0), EC 2.7.8.8
   CDP-1,2-didodecanoylglycerol + L-Serine -> CMP + H+ + Phosphatidylserine (didodecanoyl, n-C12:0)  (cytosol)
   Genes: WP_093010441.1

8. Phosphatidylserine decarboxylase (n-C12:0), EC 4.1.1.65
   H+ + Phosphatidylserine (didodecanoyl, n-C12:0) -> CO2 + Phosphatidylethanolamine (didodecanoyl, n-C12:0)  (cytosol)

9. Acylphosphatase (C12:0)
   Dodecanoly-phosphate (n-C12:0) + H2O -> Dodecanoate (n-C12:0) + 2 H+ + Phosphate  (cytosol)
   Genes: WP_093009630.1

10. Acyl-(acyl carrier protein):phosphate acyltransferase (C14:0)
   H+ + Myristoyl-ACP (n-C14:0ACP) + Phosphate -> Acyl carrier protein + Tetradecanoyl-phosphate (n-C14:0)  (cytosol)
   Genes: WP_093013045.1 or (WP_093009818.1 and WP_093013045.1)

11. Acyl-phosphate:glycerol-3-phosphate acyltransferase (C14:0)
   Glycerol 3-phosphate + Tetradecanoyl-phosphate (n-C14:0) -> 1-tetradecanoyl-sn-glycerol 3-phosphate + H+ + Phosphate  (cytosol)
   Genes: WP_093011505.1

12. 1-tetradecanoyl-sn-glycerol 3-phosphate O-acyltransferase (n-C14:0), EC 2.3.1.51
   1-tetradecanoyl-sn-glycerol 3-phosphate + Myristoyl-ACP (n-C14:0ACP) -> Acyl carrier protein + 1,2-ditetradecanoyl-sn-glycerol 3-phosphate  (cytosol)

13. CDP-diacylglycerol synthetase (n-C14:0), EC 2.7.7.41
   CTP + H+ + 1,2-ditetradecanoyl-sn-glycerol 3-phosphate -> CDP-1,2-ditetradecanoylglycerol + Diphosphate  (cytosol)
   Genes: WP_093012694.1

14. Phosphatidylglycerol synthase (n-C14:0)
   CDP-1,2-ditetradecanoylglycerol + Glycerol 3-phosphate -> CMP + H+ + Phosphatidylglycerophosphate (ditetradecanoyl, n-C14:0)  (cytosol)
   Genes: WP_093011274.1

15. Phosphatidylglycerol phosphate phosphatase (n-C14:0)
   H2O + Phosphatidylglycerophosphate (ditetradecanoyl, n-C14:0) -> Phosphatidylglycerol (ditetradecanoyl, n-C14:0) + Phosphate  (cytosol)
   Genes: WP_093009928.1

16. Phosphatidylserine syntase (n-C14:0)
   CDP-1,2-ditetradecanoylglycerol + L-Serine -> CMP + H+ + Phosphatidylserine (ditetradecanoyl, n-C14:0)  (cytosol)
   Genes: WP_093010441.1

17. Phosphatidylserine decarboxylase (n-C14:0)
   H+ + Phosphatidylserine (ditetradecanoyl, n-C14:0) -> CO2 + Phosphatidylethanolamine (ditetradecanoyl, n-C14:0)  (cytosol)

18. Acylphosphatase (C14:0)
   H2O + Tetradecanoyl-phosphate (n-C14:0) -> 2 H+ + Phosphate + Tetradecanoate (n-C14:0)  (cytosol)
   Genes: WP_093009630.1

19. Acyl-(acyl carrier protein):phosphate acyltransferase (C14:1)
   H+ + Phosphate + Cis-tetradec-7-enoyl-[acyl-carrier protein] (n-C14:1) -> Acyl carrier protein + Tetradecanoyl-phosphate (n-C14:1)  (cytosol)
   Genes: WP_093013045.1 or (WP_093009818.1 and WP_093013045.1)

20. Acyl-phosphate:glycerol-3-phosphate acyltransferase (C14:1)
   Glycerol 3-phosphate + Tetradecanoyl-phosphate (n-C14:1) -> 1-tetradec-7-enoyl-sn-glycerol 3-phosphate + H+ + Phosphate  (cytosol)
   Genes: WP_093011505.1

21. 1-tetradec-7-enoyl-sn-glycerol 3-phosphate O-acyltransferase (n-C14:1), EC 2.3.1.51
   1-tetradec-7-enoyl-sn-glycerol 3-phosphate + Cis-tetradec-7-enoyl-[acyl-carrier protein] (n-C14:1) -> Acyl carrier protein + 1,2-ditetradec-7-enoyl-sn-glycerol 3-phosphate  (cytosol)

22. CDP-diacylglycerol synthetase (n-C14:1), EC 2.7.7.41
   CTP + H+ + 1,2-ditetradec-7-enoyl-sn-glycerol 3-phosphate -> CDP-1,2-ditetradec-7-enoylglycerol + Diphosphate  (cytosol)
   Genes: WP_093012694.1

23. Phosphatidylglycerol synthase (n-C14:1)
   CDP-1,2-ditetradec-7-enoylglycerol + Glycerol 3-phosphate -> CMP + H+ + Phosphatidylglycerophosphate (ditetradec-7-enoyl, n-C14:1)  (cytosol)
   Genes: WP_093011274.1

24. Phosphatidylglycerol phosphate phosphatase (n-C14:1)
   H2O + Phosphatidylglycerophosphate (ditetradec-7-enoyl, n-C14:1) -> Phosphatidylglycerol (ditetradec-7-enoyl, n-C14:1) + Phosphate  (cytosol)
   Genes: WP_093009928.1

25. Phosphatidylserine syntase (n-C14:1)
   CDP-1,2-ditetradec-7-enoylglycerol + L-Serine -> CMP + H+ + Phosphatidylserine (ditetradec-7-enoyl, n-C14:1)  (cytosol)
   Genes: WP_093010441.1

26. Phosphatidylserine decarboxylase (n-C14:1)
   H+ + Phosphatidylserine (ditetradec-7-enoyl, n-C14:1) -> CO2 + Phosphatidylethanolamine (ditetradec-7-enoyl, n-C14:1)  (cytosol)

27. Acyl-(acyl carrier protein):phosphate acyltransferase (C16:0)
   H+ + Palmitoyl-ACP (n-C16:0ACP) + Phosphate -> Acyl carrier protein + Hexadecanoyl-phosphate (n-C16:0)  (cytosol)
   Genes: WP_093013045.1 or (WP_093009818.1 and WP_093013045.1)

28. Acyl-phosphate:glycerol-3-phosphate acyltransferase (C16:0)
   Glycerol 3-phosphate + Hexadecanoyl-phosphate (n-C16:0) -> 1-hexadecanoyl-sn-glycerol 3-phosphate + H+ + Phosphate  (cytosol)
   Genes: WP_093011505.1

29. 1-hexadecanoyl-sn-glycerol 3-phosphate O-acyltransferase (n-C16:0), EC 2.3.1.51
   1-hexadecanoyl-sn-glycerol 3-phosphate + Palmitoyl-ACP (n-C16:0ACP) -> Acyl carrier protein + 1,2-dihexadecanoyl-sn-glycerol 3-phosphate  (cytosol)
   Genes: WP_093008920.1

30. CDP-diacylglycerol synthetase (n-C16:0), EC 2.7.7.41
   CTP + H+ + 1,2-dihexadecanoyl-sn-glycerol 3-phosphate -> CDP-1,2-dihexadecanoylglycerol + Diphosphate  (cytosol)
   Genes: WP_093012694.1

31. Phosphatidylglycerol synthase (n-C16:0), EC 2.7.8.5
   CDP-1,2-dihexadecanoylglycerol + Glycerol 3-phosphate -> CMP + H+ + Phosphatidylglycerophosphate (dihexadecanoyl, n-C16:0)  (cytosol)
   Genes: WP_093011274.1

32. Phosphatidylglycerol phosphate phosphatase (n-C16:0), EC 3.1.3.27
   H2O + Phosphatidylglycerophosphate (dihexadecanoyl, n-C16:0) -> Phosphatidylglycerol (dihexadecanoyl, n-C16:0) + Phosphate  (cytosol)
   Genes: WP_093009928.1

33. Phosphatidylserine syntase (n-C16:0), EC 2.7.8.8
   CDP-1,2-dihexadecanoylglycerol + L-Serine -> CMP + H+ + Phosphatidylserine (dihexadecanoyl, n-C16:0)  (cytosol)
   Genes: WP_093009563.1 or WP_093010441.1

34. Phosphatidylserine decarboxylase (n-C16:0), EC 4.1.1.65
   H+ + Phosphatidylserine (dihexadecanoyl, n-C16:0) -> CO2 + Phosphatidylethanolamine (dihexadecanoyl, n-C16:0)  (cytosol)
   Genes: WP_093009564.1

35. Acylphosphatase (C16:0)
   H2O + Hexadecanoyl-phosphate (n-C16:0) -> 2 H+ + Hexadecanoate (n-C16:0) + Phosphate  (cytosol)
   Genes: WP_093009630.1

36. Acyl-(acyl carrier protein):phosphate acyltransferase (C16:1)
   H+ + Cis-hexadec-9-enoyl-[acyl-carrier protein] (n-C16:1) + Phosphate -> Acyl carrier protein + Hexadecanoyl-phosphate (n-C16:1)  (cytosol)
   Genes: WP_093013045.1 or (WP_093009818.1 and WP_093013045.1)

37. Acyl-phosphate:glycerol-3-phosphate acyltransferase (C16:1)
   Glycerol 3-phosphate + Hexadecanoyl-phosphate (n-C16:1) -> 1-hexadec-9-enoyl-sn-glycerol 3-phosphate + H+ + Phosphate  (cytosol)
   Genes: WP_093011505.1

38. 1-hexadec-7-enoyl-sn-glycerol 3-phosphate O-acyltransferase (n-C16:1), EC 2.3.1.51
   1-hexadec-9-enoyl-sn-glycerol 3-phosphate + Cis-hexadec-9-enoyl-[acyl-carrier protein] (n-C16:1) -> Acyl carrier protein + 1,2-dihexadec-9-enoyl-sn-glycerol 3-phosphate  (cytosol)

39. CDP-diacylglycerol synthetase (n-C16:1), EC 2.7.7.41
   CTP + H+ + 1,2-dihexadec-9-enoyl-sn-glycerol 3-phosphate -> CDP-1,2-dihexadec-9-enoylglycerol + Diphosphate  (cytosol)
   Genes: WP_093012694.1

40. Phosphatidylglycerol synthase (n-C16:1), EC 2.7.8.5
   CDP-1,2-dihexadec-9-enoylglycerol + Glycerol 3-phosphate -> CMP + H+ + Phosphatidylglycerophosphate (dihexadec-9-enoyl, n-C16:1)  (cytosol)
   Genes: WP_093011274.1

41. Phosphatidylglycerol phosphate phosphatase (n-C16:1), EC 3.1.3.27
   H2O + Phosphatidylglycerophosphate (dihexadec-9-enoyl, n-C16:1) -> Phosphatidylglycerol (dihexadec-9-enoyl, n-C16:1) + Phosphate  (cytosol)
   Genes: WP_093009928.1

42. Phosphatidylserine syntase (n-C16:1), EC 2.7.8.8
   CDP-1,2-dihexadec-9-enoylglycerol + L-Serine -> CMP + H+ + Phosphatidylserine (dihexadec-9-enoyl, n-C16:1)  (cytosol)
   Genes: WP_093010441.1

43. Phosphatidylserine decarboxylase (n-C16:1), EC 4.1.1.65
   H+ + Phosphatidylserine (dihexadec-9-enoyl, n-C16:1) -> CO2 + Phosphatidylethanolamine (dihexadec-9enoyl, n-C16:1)  (cytosol)

44. Acylphosphatase (C16:1)
   H2O + Hexadecanoyl-phosphate (n-C16:1) -> 2 H+ + Hexadecenoate (n-C16:1) + Phosphate  (cytosol)
   Genes: WP_093009630.1

45. Acyl-(acyl carrier protein):phosphate acyltransferase (C18:0)
   H+ + Octadecanoyl-ACP (n-C18:0ACP) + Phosphate -> Acyl carrier protein + Octadecanoyl-phosphate (n-C18:0)  (cytosol)
   Genes: WP_093013045.1 or (WP_093009818.1 and WP_093013045.1)

46. Acyl-phosphate:glycerol-3-phosphate acyltransferase (C18:0)
   Glycerol 3-phosphate + Octadecanoyl-phosphate (n-C18:0) -> 1-octadecanoyl-sn-glycerol 3-phosphate + H+ + Phosphate  (cytosol)
   Genes: WP_093011505.1

47. 1-octadecanoyl-sn-glycerol 3-phosphate O-acyltransferase (n-C18:0), EC 2.3.1.51
   1-octadecanoyl-sn-glycerol 3-phosphate + Octadecanoyl-ACP (n-C18:0ACP) -> Acyl carrier protein + 1,2-dioctadecanoyl-sn-glycerol 3-phosphate  (cytosol)

48. CDP-diacylglycerol synthetase (n-C18:0), EC 2.7.7.41
   CTP + H+ + 1,2-dioctadecanoyl-sn-glycerol 3-phosphate -> CDP-1,2-dioctadecanoylglycerol + Diphosphate  (cytosol)
   Genes: WP_093012694.1

49. Phosphatidylglycerol synthase (n-C18:0), EC 2.7.8.5
   CDP-1,2-dioctadecanoylglycerol + Glycerol 3-phosphate -> CMP + H+ + Phosphatidylglycerophosphate (dioctadecanoyl, n-C18:0)  (cytosol)
   Genes: WP_093011274.1

50. Phosphatidylglycerol phosphate phosphatase (n-C18:0), EC 3.1.3.27
   H2O + Phosphatidylglycerophosphate (dioctadecanoyl, n-C18:0) -> Phosphatidylglycerol (dioctadecanoyl, n-C18:0) + Phosphate  (cytosol)
   Genes: WP_093009928.1

51. Phosphatidylserine syntase (n-C18:0), EC 2.7.8.8
   CDP-1,2-dioctadecanoylglycerol + L-Serine -> CMP + H+ + Phosphatidylserine (dioctadecanoyl, n-C18:0)  (cytosol)
   Genes: WP_093009563.1 or WP_093010441.1

52. Phosphatidylserine decarboxylase (n-C18:0), EC 4.1.1.65
   H+ + Phosphatidylserine (dioctadecanoyl, n-C18:0) -> CO2 + Phosphatidylethanolamine (dioctadecanoyl, n-C18:0)  (cytosol)
   Genes: WP_093009564.1

53. Acylphosphatase (C18:0)
   H2O + Octadecanoyl-phosphate (n-C18:0) -> 2 H+ + Octadecanoate (n-C18:0) + Phosphate  (cytosol)
   Genes: WP_093009630.1

54. Acyl-(acyl carrier protein):phosphate acyltransferase (C18:1)
   H+ + Cis-octadec-11-enoyl-[acyl-carrier protein] (n-C18:1) + Phosphate -> Acyl carrier protein + Octadecanoyl-phosphate (n-C18:1)  (cytosol)
   Genes: WP_093013045.1 or (WP_093009818.1 and WP_093013045.1)

55. Acyl-phosphate:glycerol-3-phosphate acyltransferase (C18:1)
   Glycerol 3-phosphate + Octadecanoyl-phosphate (n-C18:1) -> 1-octadec-11-enoyl-sn-glycerol 3-phosphate + H+ + Phosphate  (cytosol)
   Genes: WP_093011505.1

56. 1-octadec-7-enoyl-sn-glycerol 3-phosphate O-acyltransferase (n-C18:1), EC 2.3.1.51
   1-octadec-11-enoyl-sn-glycerol 3-phosphate + Cis-octadec-11-enoyl-[acyl-carrier protein] (n-C18:1) -> Acyl carrier protein + 1,2-dioctadec-11-enoyl-sn-glycerol 3-phosphate  (cytosol)

57. CDP-diacylglycerol synthetase (n-C18:1), EC 2.7.7.41
   CTP + H+ + 1,2-dioctadec-11-enoyl-sn-glycerol 3-phosphate -> CDP-1,2-dioctadec-11-enoylglycerol + Diphosphate  (cytosol)
   Genes: WP_093012694.1

58. Phosphatidylglycerol synthase (n-C18:1), EC 2.7.8.5
   CDP-1,2-dioctadec-11-enoylglycerol + Glycerol 3-phosphate -> CMP + H+ + Phosphatidylglycerophosphate (dioctadec-11-enoyl, n-C18:1)  (cytosol)
   Genes: WP_093011274.1

59. Phosphatidylglycerol phosphate phosphatase (n-C18:1), EC 3.1.3.27
   H2O + Phosphatidylglycerophosphate (dioctadec-11-enoyl, n-C18:1) -> Phosphatidylglycerol (dioctadec-11-enoyl, n-C18:1) + Phosphate  (cytosol)
   Genes: WP_093009928.1

60. Phosphatidylserine syntase (n-C18:1), EC 2.7.8.8
   CDP-1,2-dioctadec-11-enoylglycerol + L-Serine -> CMP + H+ + Phosphatidylserine (dioctadec-11-enoyl, n-C18:1)  (cytosol)
   Genes: WP_093010441.1

61. Phosphatidylserine decarboxylase (n-C18:1), EC 4.1.1.65
   H+ + Phosphatidylserine (dioctadec-11-enoyl, n-C18:1) -> CO2 + Phosphatidylethanolamine (dioctadec-11-enoyl, n-C18:1)  (cytosol)

62. Acylphosphatase (C18:1)
   H2O + Octadecanoyl-phosphate (n-C18:1) -> 2 H+ + Octadecenoate (n-C18:1) + Phosphate  (cytosol)
   Genes: WP_093009630.1

63. Glycerol-3-phosphate acyltransferase (C12:0), EC 2.3.1.15
   Dodecanoyl-ACP (n-C12:0ACP) + Glycerol 3-phosphate -> 1-dodecanoyl-sn-glycerol 3-phosphate + Acyl carrier protein  (cytosol)
   Genes: WP_093009259.1

64. Glycerol-3-phosphate acyltransferase (C14:0), EC 2.3.1.15
   Glycerol 3-phosphate + Myristoyl-ACP (n-C14:0ACP) -> 1-tetradecanoyl-sn-glycerol 3-phosphate + Acyl carrier protein  (cytosol)
   Genes: WP_093009259.1

65. Glycerol-3-phosphate acyltransferase (C14:1), EC 2.3.1.15
   Glycerol 3-phosphate + Cis-tetradec-7-enoyl-[acyl-carrier protein] (n-C14:1) -> 1-tetradec-7-enoyl-sn-glycerol 3-phosphate + Acyl carrier protein  (cytosol)
   Genes: WP_093009259.1

66. Glycerol-3-phosphate acyltransferase (C16:0), EC 2.3.1.15
   Glycerol 3-phosphate + Palmitoyl-ACP (n-C16:0ACP) -> 1-hexadecanoyl-sn-glycerol 3-phosphate + Acyl carrier protein  (cytosol)
   Genes: WP_093009259.1

67. Glycerol-3-phosphate acyltransferase (C16:1), EC 2.3.1.15
   Glycerol 3-phosphate + Cis-hexadec-9-enoyl-[acyl-carrier protein] (n-C16:1) -> 1-hexadec-9-enoyl-sn-glycerol 3-phosphate + Acyl carrier protein  (cytosol)
   Genes: WP_093009259.1

68. Glycerol-3-phosphate acyltransferase (C18:0), EC 2.3.1.15
   Glycerol 3-phosphate + Octadecanoyl-ACP (n-C18:0ACP) -> 1-octadecanoyl-sn-glycerol 3-phosphate + Acyl carrier protein  (cytosol)
   Genes: WP_093009259.1

69. Glycerol-3-phosphate acyltransferase (C18:1), EC 2.3.1.15
   Glycerol 3-phosphate + Cis-octadec-11-enoyl-[acyl-carrier protein] (n-C18:1) -> 1-octadec-11-enoyl-sn-glycerol 3-phosphate + Acyl carrier protein  (cytosol)
   Genes: WP_093009259.1

70. Glycerol-3-phosphate dehydrogenase (NAD), EC 1.1.1.94
   Glycerol 3-phosphate + NAD+ <-> Dihydroxyacetone phosphate + H+ + NADH  (cytosol)
   Genes: WP_093014525.1 or WP_093015961.1

71. Glycerophosphodiester phosphodiesterase (Glycerophosphocholine), EC 3.1.4.46
   Sn-Glycero-3-phosphocholine + H2O -> Choline + Glycerol 3-phosphate + H+  (periplasm)
   Genes: WP_093010547.1

72. Glycerophosphodiester phosphodiesterase (Glycerophosphoinositol), EC 3.1.4.44
   Sn-Glycero-3-phospho-1-inositol + H2O -> Glycerol 3-phosphate + H+ + Myo-Inositol  (periplasm)
   Genes: WP_093010547.1

73. Phosphatidylglycerol phosphate phosphatase (periplasm, n-C14:0), EC 3.1.3.27
   H2O + Phosphatidylglycerophosphate (didodecanoyl, n-C12:0) -> Phosphatidylglycerol (didodecanoyl, n-C12:0) + Phosphate  (periplasm)
   Genes: WP_093009928.1

74. Phospholipase A2 (phosphatidylglycerol, n-C12:0) (periplasm)
   H2O + Phosphatidylglycerol (didodecanoyl, n-C12:0) -> 1-Acyl-sn-glycero-3-phosphoglycerol (n-C12:0) + Dodecanoate (n-C12:0) + H+  (periplasm)

75. Lysophospholipase L1 (2-acylglycerophosphoglycerol, n-C12:0) (periplasm)
   1-Acyl-sn-glycero-3-phosphoglycerol (n-C12:0) + H2O -> Dodecanoate (n-C12:0) + Glycerophosphoglycerol + H+  (periplasm)
   Genes: WP_093010203.1

76. Glycerophosphodiester phosphodiesterase (Glycerophosphoglycerol), EC 3.1.4.46
   Glycerophosphoglycerol + H2O -> Glycerol + Glycerol 3-phosphate + H+  (periplasm)
   Genes: WP_093010547.1

77. Phosphatidylglycerol phosphate phosphatase (periplasm, n-C14:0)
   H2O + Phosphatidylglycerophosphate (ditetradecanoyl, n-C14:0) -> Phosphatidylglycerol (ditetradecanoyl, n-C14:0) + Phosphate  (periplasm)
   Genes: WP_093009928.1

78. Phospholipase A2 (phosphatidylglycerol, n-C14:0) (periplasm)
   H2O + Phosphatidylglycerol (ditetradecanoyl, n-C14:0) -> 1-Acyl-sn-glycero-3-phosphoglycerol (n-C14:0) + H+ + Tetradecanoate (n-C14:0)  (periplasm)

79. Lysophospholipase L1 (2-acylglycerophosphoglycerol, n-C14:0) (periplasm)
   1-Acyl-sn-glycero-3-phosphoglycerol (n-C14:0) + H2O -> Glycerophosphoglycerol + H+ + Tetradecanoate (n-C14:0)  (periplasm)
   Genes: WP_093010203.1

80. Phosphatidylglycerol phosphate phosphatase (periplasm, n-C14:1)
   H2O + Phosphatidylglycerophosphate (ditetradec-7-enoyl, n-C14:1) -> Phosphatidylglycerol (ditetradec-7-enoyl, n-C14:1) + Phosphate  (periplasm)
   Genes: WP_093009928.1

81. Phospholipase A2 (phosphatidylglycerol, n-C14:1) (periplasm)
   H2O + Phosphatidylglycerol (ditetradec-7-enoyl, n-C14:1) -> 1-Acyl-sn-glycero-3-phosphoglycerol (n-C14:1) + H+ + Tetradecenoate (n-C14:1)  (periplasm)

82. Lysophospholipase L1 (2-acylglycerophosphoglycerol, n-C14:1) (periplasm)
   1-Acyl-sn-glycero-3-phosphoglycerol (n-C14:1) + H2O -> Glycerophosphoglycerol + H+ + Tetradecenoate (n-C14:1)  (periplasm)
   Genes: WP_093010203.1

83. Phosphatidylglycerol phosphate phosphatase (periplasm, n-C16:0), EC 3.1.3.27
   H2O + Phosphatidylglycerophosphate (dihexadecanoyl, n-C16:0) -> Phosphatidylglycerol (dihexadecanoyl, n-C16:0) + Phosphate  (periplasm)
   Genes: WP_093009928.1

84. Phospholipase A2 (phosphatidylglycerol, n-C16:0) (periplasm)
   H2O + Phosphatidylglycerol (dihexadecanoyl, n-C16:0) -> 1-Acyl-sn-glycero-3-phosphoglycerol (n-C16:0) + H+ + Hexadecanoate (n-C16:0)  (periplasm)

85. Lysophospholipase L1 (2-acylglycerophosphoglycerol, n-C16:0) (periplasm)
   1-Acyl-sn-glycero-3-phosphoglycerol (n-C16:0) + H2O -> Glycerophosphoglycerol + H+ + Hexadecanoate (n-C16:0)  (periplasm)
   Genes: WP_093010203.1

86. Phosphatidylglycerol phosphate phosphatase (periplasm, n-C16:1), EC 3.1.3.27
   H2O + Phosphatidylglycerophosphate (dihexadec-9-enoyl, n-C16:1) -> Phosphatidylglycerol (dihexadec-9-enoyl, n-C16:1) + Phosphate  (periplasm)
   Genes: WP_093009928.1

87. Phospholipase A2 (phosphatidylglycerol, n-C16:1) (periplasm)
   H2O + Phosphatidylglycerol (dihexadec-9-enoyl, n-C16:1) -> 1-Acyl-sn-glycero-3-phosphoglycerol (n-C16:1) + H+ + Hexadecenoate (n-C16:1)  (periplasm)

88. Lysophospholipase L1 (2-acylglycerophosphoglycerol, n-C16:1) (periplasm)
   1-Acyl-sn-glycero-3-phosphoglycerol (n-C16:1) + H2O -> Glycerophosphoglycerol + H+ + Hexadecenoate (n-C16:1)  (periplasm)
   Genes: WP_093010203.1

89. Phosphatidylglycerol phosphate phosphatase (periplasm, n-C18:0), EC 3.1.3.27
   H2O + Phosphatidylglycerophosphate (dioctadecanoyl, n-C18:0) -> Phosphatidylglycerol (dioctadecanoyl, n-C18:0) + Phosphate  (periplasm)
   Genes: WP_093009928.1

90. Phospholipase A2 (phosphatidylglycerol, n-C18:0) (periplasm)
   H2O + Phosphatidylglycerol (dioctadecanoyl, n-C18:0) -> 1-Acyl-sn-glycero-3-phosphoglycerol (n-C18:0) + H+ + Octadecanoate (n-C18:0)  (periplasm)

91. Lysophospholipase L1 (2-acylglycerophosphoglycerol, n-C18:0) (periplasm)
   1-Acyl-sn-glycero-3-phosphoglycerol (n-C18:0) + H2O -> Glycerophosphoglycerol + H+ + Octadecanoate (n-C18:0)  (periplasm)
   Genes: WP_093010203.1

92. Phosphatidylglycerol phosphate phosphatase (periplasm, n-C18:1), EC 3.1.3.27
   H2O + Phosphatidylglycerophosphate (dioctadec-11-enoyl, n-C18:1) -> Phosphatidylglycerol (dioctadec-11-enoyl, n-C18:1) + Phosphate  (periplasm)
   Genes: WP_093009928.1

93. Phospholipase A2 (phosphatidylglycerol, n-C18:1) (periplasm)
   H2O + Phosphatidylglycerol (dioctadec-11-enoyl, n-C18:1) -> 1-Acyl-sn-glycero-3-phosphoglycerol (n-C18:1) + H+ + Octadecenoate (n-C18:1)  (periplasm)

94. Lysophospholipase L1 (2-acylglycerophosphoglycerol, n-C18:1) (periplasm)
   1-Acyl-sn-glycero-3-phosphoglycerol (n-C18:1) + H2O -> Glycerophosphoglycerol + H+ + Octadecenoate (n-C18:1)  (periplasm)
   Genes: WP_093010203.1

95. Phospholipase A2 (phosphatidate, n-C12:0) (periplasm), EC 3.1.1.4
   H2O + 1,2-didodecanoyl-sn-glycerol 3-phosphate -> 1-dodecanoyl-sn-glycerol 3-phosphate + Dodecanoate (n-C12:0) + H+  (periplasm)

96. Lysophospholipase L1 (2-acylglycerophosphotidate, n-C12:0) (periplasm), EC 3.1.1.5
   1-dodecanoyl-sn-glycerol 3-phosphate + H2O -> Dodecanoate (n-C12:0) + Glycerol 3-phosphate + H+  (periplasm)
   Genes: WP_093010203.1

97. Phospholipase A2 (phosphatidate, n-C14:0) (periplasm), EC 3.1.1.4
   H2O + 1,2-ditetradecanoyl-sn-glycerol 3-phosphate -> 1-tetradecanoyl-sn-glycerol 3-phosphate + H+ + Tetradecanoate (n-C14:0)  (periplasm)

98. Lysophospholipase L1 (2-acylglycerophosphotidate, n-C14:0) (periplasm), EC 3.1.1.5
   1-tetradecanoyl-sn-glycerol 3-phosphate + H2O -> Glycerol 3-phosphate + H+ + Tetradecanoate (n-C14:0)  (periplasm)
   Genes: WP_093010203.1

99. Phospholipase A2 (phosphatidate, n-C14:1) (periplasm), EC 3.1.1.4
   H2O + 1,2-ditetradec-7-enoyl-sn-glycerol 3-phosphate -> 1-tetradec-7-enoyl-sn-glycerol 3-phosphate + H+ + Tetradecenoate (n-C14:1)  (periplasm)

100. Lysophospholipase L1 (2-acylglycerophosphotidate, n-C14:1) (periplasm), EC 3.1.1.5
   1-tetradec-7-enoyl-sn-glycerol 3-phosphate + H2O -> Glycerol 3-phosphate + H+ + Tetradecenoate (n-C14:1)  (periplasm)
   Genes: WP_093010203.1

101. Phospholipase A2 (phosphatidate, n-C16:0) (periplasm), EC 3.1.1.4
   H2O + 1,2-dihexadecanoyl-sn-glycerol 3-phosphate -> 1-hexadecanoyl-sn-glycerol 3-phosphate + H+ + Hexadecanoate (n-C16:0)  (periplasm)

102. Lysophospholipase L1 (2-acylglycerophosphotidate, n-C16:0) (periplasm), EC 3.1.1.5
   1-hexadecanoyl-sn-glycerol 3-phosphate + H2O -> Glycerol 3-phosphate + H+ + Hexadecanoate (n-C16:0)  (periplasm)
   Genes: WP_093010203.1

103. Phospholipase A2 (phosphatidate, n-C16:1) (periplasm)
   H2O + 1,2-dihexadec-9-enoyl-sn-glycerol 3-phosphate -> 1-hexadec-9-enoyl-sn-glycerol 3-phosphate + H+ + Hexadecenoate (n-C16:1)  (periplasm)

104. Lysophospholipase L1 (2-acylglycerophosphotidate, n-C16:1) (periplasm)
   1-hexadec-9-enoyl-sn-glycerol 3-phosphate + H2O -> Glycerol 3-phosphate + H+ + Hexadecenoate (n-C16:1)  (periplasm)
   Genes: WP_093010203.1

105. Phospholipase A2 (phosphatidate, n-C18:0) (periplasm), EC 3.1.1.4
   H2O + 1,2-dioctadecanoyl-sn-glycerol 3-phosphate -> 1-octadecanoyl-sn-glycerol 3-phosphate + H+ + Octadecanoate (n-C18:0)  (periplasm)

106. Lysophospholipase L1 (2-acylglycerophosphotidate, n-C18:0) (periplasm), EC 3.1.1.5
   1-octadecanoyl-sn-glycerol 3-phosphate + H2O -> Glycerol 3-phosphate + H+ + Octadecanoate (n-C18:0)  (periplasm)
   Genes: WP_093010203.1

107. Phospholipase A2 (phosphatidate, n-C18:1) (periplasm)
   H2O + 1,2-dioctadec-11-enoyl-sn-glycerol 3-phosphate -> 1-octadec-11-enoyl-sn-glycerol 3-phosphate + H+ + Octadecenoate (n-C18:1)  (periplasm)

108. Lysophospholipase L1 (2-acylglycerophosphotidate, n-C18:1) (periplasm)
   1-octadec-11-enoyl-sn-glycerol 3-phosphate + H2O -> Glycerol 3-phosphate + H+ + Octadecenoate (n-C18:1)  (periplasm)
   Genes: WP_093010203.1

109. Phospholipase A2 (phosphatidylethanolamine, n-C12:0) (periplasm)
   H2O + Phosphatidylethanolamine (didodecanoyl, n-C12:0) -> 1-Acyl-sn-glycero-3-phosphoethanolamine (n-C12:0) + Dodecanoate (n-C12:0) + H+  (periplasm)

110. Lysophospholipase L1 (2-acylglycerophosphoethanolamine, n-C12:0) (periplasm)
   1-Acyl-sn-glycero-3-phosphoethanolamine (n-C12:0) + H2O -> Dodecanoate (n-C12:0) + Sn-Glycero-3-phosphoethanolamine + H+  (periplasm)
   Genes: WP_093010203.1

111. Glycerophosphodiester phosphodiesterase (Glycerophosphoethanolamine), EC 3.1.4.46
   Sn-Glycero-3-phosphoethanolamine + H2O -> Ethanolamine + Glycerol 3-phosphate + H+  (periplasm)
   Genes: WP_093010547.1

112. Phospholipase A2 (phosphatidylethanolamine, n-C14:0) (periplasm)
   H2O + Phosphatidylethanolamine (ditetradecanoyl, n-C14:0) -> 1-Acyl-sn-glycero-3-phosphoethanolamine (n-C14:0) + H+ + Tetradecanoate (n-C14:0)  (periplasm)

113. Lysophospholipase L1 (2-acylglycerophosphoethanolamine, n-C14:0) (periplasm)
   1-Acyl-sn-glycero-3-phosphoethanolamine (n-C14:0) + H2O -> Sn-Glycero-3-phosphoethanolamine + H+ + Tetradecanoate (n-C14:0)  (periplasm)
   Genes: WP_093010203.1

114. Phospholipase A2 (phosphatidylethanolamine, n-C14:1) (periplasm)
   H2O + Phosphatidylethanolamine (ditetradec-7-enoyl, n-C14:1) -> 1-Acyl-sn-glycero-3-phosphoethanolamine (n-C14:1) + H+ + Tetradecenoate (n-C14:1)  (periplasm)

115. Lysophospholipase L1 (2-acylglycerophosphoethanolamine, n-C14:1) (periplasm)
   1-Acyl-sn-glycero-3-phosphoethanolamine (n-C14:1) + H2O -> Sn-Glycero-3-phosphoethanolamine + H+ + Tetradecenoate (n-C14:1)  (periplasm)
   Genes: WP_093010203.1

116. Phospholipase A2 (phosphatidylethanolamine, n-C16:0) (periplasm)
   H2O + Phosphatidylethanolamine (dihexadecanoyl, n-C16:0) -> 1-Acyl-sn-glycero-3-phosphoethanolamine (n-C16:0) + H+ + Hexadecanoate (n-C16:0)  (periplasm)

117. Lysophospholipase L1 (2-acylglycerophosphoethanolamine, n-C16:0) (periplasm)
   1-Acyl-sn-glycero-3-phosphoethanolamine (n-C16:0) + H2O -> Sn-Glycero-3-phosphoethanolamine + H+ + Hexadecanoate (n-C16:0)  (periplasm)
   Genes: WP_093010203.1

118. Phospholipase A2 (phosphatidylethanolamine, n-C16:1) (periplasm)
   H2O + Phosphatidylethanolamine (dihexadec-9enoyl, n-C16:1) -> 1-Acyl-sn-glycero-3-phosphoethanolamine (n-C16:1) + H+ + Hexadecenoate (n-C16:1)  (periplasm)

119. Lysophospholipase L1 (2-acylglycerophosphoethanolamine, n-C16:1) (periplasm)
   1-Acyl-sn-glycero-3-phosphoethanolamine (n-C16:1) + H2O -> Sn-Glycero-3-phosphoethanolamine + H+ + Hexadecenoate (n-C16:1)  (periplasm)
   Genes: WP_093010203.1

120. Phospholipase A2 (phosphatidylethanolamine, n-C18:0) (periplasm)
   H2O + Phosphatidylethanolamine (dioctadecanoyl, n-C18:0) -> 1-Acyl-sn-glycero-3-phosphoethanolamine (n-C18:0) + H+ + Octadecanoate (n-C18:0)  (periplasm)

121. Lysophospholipase L1 (2-acylglycerophosphoethanolamine, n-C18:0) (periplasm)
   1-Acyl-sn-glycero-3-phosphoethanolamine (n-C18:0) + H2O -> Sn-Glycero-3-phosphoethanolamine + H+ + Octadecanoate (n-C18:0)  (periplasm)
   Genes: WP_093010203.1

122. Phospholipase A2 (phosphatidylethanolamine, n-C18:1) (periplasm)
   H2O + Phosphatidylethanolamine (dioctadec-11-enoyl, n-C18:1) -> 1-Acyl-sn-glycero-3-phosphoethanolamine (n-C18:1) + H+ + Octadecenoate (n-C18:1)  (periplasm)

123. Lysophospholipase L1 (2-acylglycerophosphoethanolamine, n-C18:1) (periplasm)
   1-Acyl-sn-glycero-3-phosphoethanolamine (n-C18:1) + H2O -> Sn-Glycero-3-phosphoethanolamine + H+ + Octadecenoate (n-C18:1)  (periplasm)
   Genes: WP_093010203.1

Genes: WP_093013045.1, WP_093009818.1, WP_093008920.1, WP_093011505.1, WP_093009630.1, WP_093012694.1, WP_093009259.1, WP_093014525.1, WP_093015961.1, WP_093010547.1, WP_093010203.1, WP_093009928.1, WP_093011274.1, WP_093009564.1, WP_093010441.1, WP_093009563.1

Subsystem: Glycerophospholipid metabolism